# External stimuli response > salinity > SOS (Salt Overly Sensitive) signalling pathway > pyridoxal kinase (SOS4/SNO1)

Organism: Prasinoderma coloniale
Source: MapMan bin assignment (PLAZA 5.0)

Genes assigned to this bin (1):
- PRCOL_00006483

Identifier: 26.6.1.3
Parent bin: External stimuli response > salinity > SOS (Salt Overly Sensitive) signalling pathway
